Organism: Chelonobacter oris. Proteins placed by automatic annotation (unreviewed entries).

Member: UDP-N-acetylglucosamine--undecaprenyl-phosphate N-acetylglucosaminephosphotransferase (EC 2.7.8.33). Genes: wecA (OA57_11210, A0A0A3AJI4)
  di-trans,octa-cis-undecaprenyl phosphate + UDP-N-acetyl-alpha-D-glucosamine = N-acetyl-alpha-D-glucosaminyl-di-trans,octa-cis-undecaprenyl diphosphate + UMP [RHEA:28090]

Pathway: LPS O-antigen biosynthesis (bacterial outer membrane biogenesis) in Chelonobacter oris.
